One CAZy family.
Mechanism: Retaining e
Clan: GH-A
3D Structure Status: ( β / α ) 8 barrel
Catalytic Nucleophile/Base: Glu (experimental)
Catalytic Proton Donor: Glu (experimental)

Activities (name, then the residues and bonds around the reacting bond, then the reactant):
EC 3.2.1.164: galactan endo-b-1,6-galactosidase bDGalp 1,6 bDGalp 1,6 bDGalp 1,6 bDGalp H2O
Characterized enzymes:
endo-β-1,6-galactanase (An03g01050), EC 3.2.1.164 - Aspergillus niger CBS 513.88; GenBank CAK38078.1; UniProt A2QFW8
β-1,6-galactanase (Gal1; FoGal1), EC 3.2.1.164 - Fusarium oxysporum 12S; GenBank BAF42338.1; UniProt A0ZSY6

Together, these records describe Glycoside Hydrolase family GH5_16.